A KEGG organism pathway
Organism: Sphaerotilus sulfidivorans (Prokaryotes > Bacteria > Betaproteobacteria > Sphaerotilus)
The steps and any description are KEGG's general ones. This genome's genes are matched to them by orthology.

Reaction sequence 1
(1) Acetyl-[acyl-carrier protein] + Malonyl-[acyl-carrier protein] => Acetoacetyl-[acp]. Acetyl-[acyl-carrier protein] + Malonyl-[acyl-carrier protein] <=> Acetoacetyl-[acp] + CO2 + Acyl-carrier protein (R04355, EC 2.3.1.179, 2.3.1.41). Catalysed by 3-oxoacyl-[acyl-carrier-protein] synthase I: EWH46_04800; 3-oxoacyl-[acyl-carrier-protein] synthase II: fabF (EWH46_14270).
(2) Acetoacetyl-[acp] <=> (3R)-3-Hydroxybutanoyl-[acyl-carrier protein]. (3R)-3-Hydroxybutanoyl-[acyl-carrier protein] + NADP+ <=> Acetoacetyl-[acp] + NADPH + H+ (R04533, EC 1.1.1.100). Catalysed by 3-oxoacyl-[acyl-carrier protein] reductase: fabG (EWH46_01440), fabG (EWH46_14260), EWH46_19780, EWH46_19565.
(3) (3R)-3-Hydroxybutanoyl-[acyl-carrier protein] <=> But-2-enoyl-[acyl-carrier protein]. (3R)-3-Hydroxybutanoyl-[acyl-carrier protein] <=> But-2-enoyl-[acyl-carrier protein] + H2O (R04428, EC 4.2.1.59). Catalysed by 3-hydroxyacyl-[acyl-carrier protein] dehydratase / trans-2-decenoyl-[acyl-carrier protein] isomerase: fabA (EWH46_04795); 3-hydroxyacyl-[acyl-carrier-protein] dehydratase: fabZ (EWH46_06920).
(4) But-2-enoyl-[acyl-carrier protein] <=> Butyryl-[acp]. Butyryl-[acp] + NAD+ <=> But-2-enoyl-[acyl-carrier protein] + NADH + H+ (R04429, EC 1.3.1.9). Catalysed by enoyl-[acyl-carrier protein] reductase I: fabI (EWH46_02725), fabI (EWH46_10125). Alternatively: Butyryl-[acp] + NADP+ <=> But-2-enoyl-[acyl-carrier protein] + NADPH + H+ (R04430, EC 1.3.1.10). Catalysed by enoyl-[acyl-carrier protein] reductase I: fabI.
(5) Butyryl-[acp] + Malonyl-[acyl-carrier protein] => 3-Oxohexanoyl-[acp]. Butyryl-[acp] + Malonyl-[acyl-carrier protein] <=> 3-Oxohexanoyl-[acp] + CO2 + Acyl-carrier protein (R04952, EC 2.3.1.179, 2.3.1.41). Catalysed by 3-oxoacyl-[acyl-carrier-protein] synthase I: EWH46_04800; 3-oxoacyl-[acyl-carrier-protein] synthase II: fabF.
(6) 3-Oxohexanoyl-[acp] <=> (3R)-3-Hydroxyhexanoyl-[acyl-carrier protein]. (3R)-3-Hydroxyhexanoyl-[acyl-carrier protein] + NADP+ <=> 3-Oxohexanoyl-[acp] + NADPH + H+ (R04953, EC 1.1.1.100). Catalysed by 3-oxoacyl-[acyl-carrier protein] reductase: fabG, EWH46_19780, EWH46_19565.
(7) (3R)-3-Hydroxyhexanoyl-[acyl-carrier protein] <=> trans-Hex-2-enoyl-[acp]. (3R)-3-Hydroxyhexanoyl-[acyl-carrier protein] <=> trans-Hex-2-enoyl-[acp] + H2O (R04954, EC 4.2.1.59). Catalysed by 3-hydroxyacyl-[acyl-carrier protein] dehydratase / trans-2-decenoyl-[acyl-carrier protein] isomerase: fabA; 3-hydroxyacyl-[acyl-carrier-protein] dehydratase: fabZ.
(8) trans-Hex-2-enoyl-[acp] <=> Hexanoyl-[acp]. Hexanoyl-[acp] + NAD+ <=> trans-Hex-2-enoyl-[acp] + NADH + H+ (R04955, EC 1.3.1.9). Catalysed by enoyl-[acyl-carrier protein] reductase I: fabI. Alternatively: Hexanoyl-[acp] + NADP+ <=> trans-Hex-2-enoyl-[acp] + NADPH + H+ (R04956, EC 1.3.1.10). Catalysed by enoyl-[acyl-carrier protein] reductase I: fabI.
(9) Hexanoyl-[acp] + Malonyl-[acyl-carrier protein] => 3-Oxooctanoyl-[acp]. Hexanoyl-[acp] + Malonyl-[acyl-carrier protein] <=> 3-Oxooctanoyl-[acp] + CO2 + Acyl-carrier protein (R04957, EC 2.3.1.179, 2.3.1.41). Catalysed by 3-oxoacyl-[acyl-carrier-protein] synthase I: EWH46_04800; 3-oxoacyl-[acyl-carrier-protein] synthase II: fabF.
(10) 3-Oxooctanoyl-[acp] <=> (3R)-3-Hydroxyoctanoyl-[acyl-carrier protein]. (3R)-3-Hydroxyoctanoyl-[acyl-carrier protein] + NADP+ <=> 3-Oxooctanoyl-[acp] + NADPH + H+ (R04536, EC 1.1.1.100). Catalysed by 3-oxoacyl-[acyl-carrier protein] reductase: fabG, EWH46_19780, EWH46_19565.
(11) (3R)-3-Hydroxyoctanoyl-[acyl-carrier protein] <=> trans-Oct-2-enoyl-[acp]. (3R)-3-Hydroxyoctanoyl-[acyl-carrier protein] <=> trans-Oct-2-enoyl-[acp] + H2O (R04537, EC 4.2.1.59). Catalysed by 3-hydroxyacyl-[acyl-carrier protein] dehydratase / trans-2-decenoyl-[acyl-carrier protein] isomerase: fabA; 3-hydroxyacyl-[acyl-carrier-protein] dehydratase: fabZ.
(12) trans-Oct-2-enoyl-[acp] <=> Octanoyl-[acp]. Octanoyl-[acp] + NAD+ <=> trans-Oct-2-enoyl-[acp] + NADH + H+ (R04958, EC 1.3.1.9). Catalysed by enoyl-[acyl-carrier protein] reductase I: fabI. Alternatively: Octanoyl-[acp] + NADP+ <=> trans-Oct-2-enoyl-[acp] + NADPH + H+ (R04959, EC 1.3.1.10). Catalysed by enoyl-[acyl-carrier protein] reductase I: fabI.
(13) Octanoyl-[acp] + Malonyl-[acyl-carrier protein] => 3-Oxodecanoyl-[acp]. Octanoyl-[acp] + Malonyl-[acyl-carrier protein] <=> 3-Oxodecanoyl-[acp] + CO2 + Acyl-carrier protein (R04960, EC 2.3.1.179, 2.3.1.41). Catalysed by 3-oxoacyl-[acyl-carrier-protein] synthase I: EWH46_04800; 3-oxoacyl-[acyl-carrier-protein] synthase II: fabF.
(14) 3-Oxodecanoyl-[acp] <=> (3R)-3-Hydroxydecanoyl-[acyl-carrier protein]. (3R)-3-Hydroxydecanoyl-[acyl-carrier protein] + NADP+ <=> 3-Oxodecanoyl-[acp] + NADPH (R04534, EC 1.1.1.100). Catalysed by 3-oxoacyl-[acyl-carrier protein] reductase: fabG, EWH46_19780, EWH46_19565.
(15) (3R)-3-Hydroxydecanoyl-[acyl-carrier protein] <=> trans-Dec-2-enoyl-[acp]. (3R)-3-Hydroxydecanoyl-[acyl-carrier protein] <=> trans-Dec-2-enoyl-[acp] + H2O (R04535, EC 4.2.1.59). Catalysed by 3-hydroxyacyl-[acyl-carrier protein] dehydratase / trans-2-decenoyl-[acyl-carrier protein] isomerase: fabA; 3-hydroxyacyl-[acyl-carrier-protein] dehydratase: fabZ.
(16) trans-Dec-2-enoyl-[acp] <=> Decanoyl-[acp]. Decanoyl-[acp] + NAD+ <=> trans-Dec-2-enoyl-[acp] + NADH + H+ (R04961, EC 1.3.1.9). Catalysed by enoyl-[acyl-carrier protein] reductase I: fabI. Alternatively: Decanoyl-[acp] + NADP+ <=> trans-Dec-2-enoyl-[acp] + NADPH + H+ (R04962, EC 1.3.1.10). Catalysed by enoyl-[acyl-carrier protein] reductase I: fabI.
(17) Decanoyl-[acp] + Malonyl-[acyl-carrier protein] => 3-Oxododecanoyl-[acp]. Decanoyl-[acp] + Malonyl-[acyl-carrier protein] <=> 3-Oxododecanoyl-[acp] + CO2 + Acyl-carrier protein (R04963, EC 2.3.1.179, 2.3.1.41). Catalysed by 3-oxoacyl-[acyl-carrier-protein] synthase I: EWH46_04800; 3-oxoacyl-[acyl-carrier-protein] synthase II: fabF.
(18) 3-Oxododecanoyl-[acp] <=> (3R)-3-Hydroxydodecanoyl-[acyl-carrier protein]. (3R)-3-Hydroxydodecanoyl-[acyl-carrier protein] + NADP+ <=> 3-Oxododecanoyl-[acp] + NADPH + H+ (R04964, EC 1.1.1.100). Catalysed by 3-oxoacyl-[acyl-carrier protein] reductase: fabG, EWH46_19780, EWH46_19565.
(19) (3R)-3-Hydroxydodecanoyl-[acyl-carrier protein] <=> trans-Dodec-2-enoyl-[acp]. (3R)-3-Hydroxydodecanoyl-[acyl-carrier protein] <=> trans-Dodec-2-enoyl-[acp] + H2O (R04965, EC 4.2.1.59). Catalysed by 3-hydroxyacyl-[acyl-carrier protein] dehydratase / trans-2-decenoyl-[acyl-carrier protein] isomerase: fabA; 3-hydroxyacyl-[acyl-carrier-protein] dehydratase: fabZ.
(20) trans-Dodec-2-enoyl-[acp] <=> Dodecanoyl-[acyl-carrier protein]. Dodecanoyl-[acyl-carrier protein] + NAD+ <=> trans-Dodec-2-enoyl-[acp] + NADH + H+ (R04724, EC 1.3.1.9). Catalysed by enoyl-[acyl-carrier protein] reductase I: fabI. Alternatively: Dodecanoyl-[acyl-carrier protein] + NADP+ <=> trans-Dodec-2-enoyl-[acp] + NADPH + H+ (R04725, EC 1.3.1.10). Catalysed by enoyl-[acyl-carrier protein] reductase I: fabI.
(21) Dodecanoyl-[acyl-carrier protein] + Malonyl-[acyl-carrier protein] => 3-Oxotetradecanoyl-[acp]. Dodecanoyl-[acyl-carrier protein] + Malonyl-[acyl-carrier protein] <=> 3-Oxotetradecanoyl-[acp] + CO2 + Acyl-carrier protein (R04726, EC 2.3.1.179, 2.3.1.41). Catalysed by 3-oxoacyl-[acyl-carrier-protein] synthase I: EWH46_04800; 3-oxoacyl-[acyl-carrier-protein] synthase II: fabF.
(22) 3-Oxotetradecanoyl-[acp] <=> (3R)-3-Hydroxytetradecanoyl-[acyl-carrier protein]. (3R)-3-Hydroxytetradecanoyl-[acyl-carrier protein] + NADP+ <=> 3-Oxotetradecanoyl-[acp] + NADPH + H+ (R04566, EC 1.1.1.100). Catalysed by 3-oxoacyl-[acyl-carrier protein] reductase: fabG, EWH46_19780, EWH46_19565.
(23) (3R)-3-Hydroxytetradecanoyl-[acyl-carrier protein] <=> trans-Tetradec-2-enoyl-[acp]. (3R)-3-Hydroxytetradecanoyl-[acyl-carrier protein] <=> trans-Tetradec-2-enoyl-[acp] + H2O (R04568, EC 4.2.1.59). Catalysed by 3-hydroxyacyl-[acyl-carrier protein] dehydratase / trans-2-decenoyl-[acyl-carrier protein] isomerase: fabA; 3-hydroxyacyl-[acyl-carrier-protein] dehydratase: fabZ.
(24) trans-Tetradec-2-enoyl-[acp] <=> Tetradecanoyl-[acp]. Tetradecanoyl-[acp] + NAD+ <=> trans-Tetradec-2-enoyl-[acp] + NADH + H+ (R04966, EC 1.3.1.9). Catalysed by enoyl-[acyl-carrier protein] reductase I: fabI. Alternatively: Tetradecanoyl-[acp] + NADP+ <=> trans-Tetradec-2-enoyl-[acp] + NADPH + H+ (R04967, EC 1.3.1.10). Catalysed by enoyl-[acyl-carrier protein] reductase I: fabI.
(25) Tetradecanoyl-[acp] + Malonyl-[acyl-carrier protein] => 3-Oxohexadecanoyl-[acp]. Tetradecanoyl-[acp] + Malonyl-[acyl-carrier protein] <=> 3-Oxohexadecanoyl-[acp] + CO2 + Acyl-carrier protein (R04968, EC 2.3.1.179, 2.3.1.41). Catalysed by 3-oxoacyl-[acyl-carrier-protein] synthase I: EWH46_04800; 3-oxoacyl-[acyl-carrier-protein] synthase II: fabF.
(26) 3-Oxohexadecanoyl-[acp] <=> (3R)-3-Hydroxypalmitoyl-[acyl-carrier protein]. (3R)-3-Hydroxypalmitoyl-[acyl-carrier protein] + NADP+ <=> 3-Oxohexadecanoyl-[acp] + NADPH + H+ (R04543, EC 1.1.1.100). Catalysed by 3-oxoacyl-[acyl-carrier protein] reductase: fabG, EWH46_19780, EWH46_19565.
(27) (3R)-3-Hydroxypalmitoyl-[acyl-carrier protein] <=> trans-Hexadec-2-enoyl-[acp]. (3R)-3-Hydroxypalmitoyl-[acyl-carrier protein] <=> trans-Hexadec-2-enoyl-[acp] + H2O (R04544, EC 4.2.1.59). Catalysed by 3-hydroxyacyl-[acyl-carrier protein] dehydratase / trans-2-decenoyl-[acyl-carrier protein] isomerase: fabA; 3-hydroxyacyl-[acyl-carrier-protein] dehydratase: fabZ.
(28) trans-Hexadec-2-enoyl-[acp] <=> Hexadecanoyl-[acp]. Hexadecanoyl-[acp] + NAD+ <=> trans-Hexadec-2-enoyl-[acp] + NADH + H+ (R04969, EC 1.3.1.9). Catalysed by enoyl-[acyl-carrier protein] reductase I: fabI. Alternatively: Hexadecanoyl-[acp] + NADP+ <=> trans-Hexadec-2-enoyl-[acp] + NADPH + H+ (R04970, EC 1.3.1.10). Catalysed by enoyl-[acyl-carrier protein] reductase I: fabI.

Reaction sequence 2 (genes listed for only part of it)
(1) Acetyl-CoA <=> Malonyl-CoA. ATP + Acetyl-CoA + HCO3- <=> ADP + Orthophosphate + Malonyl-CoA (R00742, EC 6.4.1.2). Catalysed by acetyl-CoA carboxylase, biotin carboxylase subunit: accC (EWH46_01395); acetyl-CoA carboxylase carboxyl transferase subunit alpha: EWH46_05825; acetyl-CoA carboxylase carboxyl transferase subunit beta: EWH46_05900; acetyl-CoA carboxylase biotin carboxyl carrier protein: EWH46_01400.
(2) Malonyl-CoA => Malonyl-[acyl-carrier protein]. Malonyl-CoA + Acyl-carrier protein <=> CoA + Malonyl-[acyl-carrier protein] (R01626, EC 2.3.1.39). Catalysed by [acyl-carrier-protein] S-malonyltransferase: EWH46_01510, fabD (EWH46_14255).
(3) From the substrate of step 1: Acetyl-CoA => Acetyl-[acyl-carrier protein]. Reaction R01624. No gene is listed for this step.
(4) Acetyl-[acyl-carrier protein] + Malonyl-[acyl-carrier protein] => Acetoacetyl-[acp]. Reaction R04355 (EWH46_04800, fabF), as in step 1 of reaction sequence 1.
* Alternative to steps 3-4: Acetyl-CoA + Malonyl-[acyl-carrier protein] => Acetoacetyl-[acp]. Acetyl-CoA + Malonyl-[acyl-carrier protein] <=> Acetoacetyl-[acp] + CoA + CO2 (R10707, EC 2.3.1.180). Catalysed by 3-oxoacyl-[acyl-carrier-protein] synthase III: EWH46_14250.

Further reactions
* Hexadecanoic acid => Palmitoyl-CoA. ATP + Hexadecanoic acid + CoA <=> AMP + Palmitoyl-CoA + Diphosphate (R01280, EC 6.2.1.3). Catalysed by long-chain-fatty-acid---CoA ligase: EWH46_17375, EWH46_13975, EWH46_00260.
* Acyl-[acyl-carrier protein] + Malonyl-[acyl-carrier protein] => 3-Oxoacyl-[acyl-carrier protein]. Acyl-[acyl-carrier protein] + Malonyl-[acyl-carrier protein] <=> 3-Oxoacyl-[acyl-carrier protein] + CO2 + Acyl-carrier protein (R02768, EC 2.3.1.179, 2.3.1.41). Catalysed by 3-oxoacyl-[acyl-carrier-protein] synthase I: EWH46_04800; 3-oxoacyl-[acyl-carrier-protein] synthase II: fabF.
* 3-Oxoacyl-[acyl-carrier protein] <=> (3R)-3-Hydroxyacyl-[acyl-carrier protein]. (3R)-3-Hydroxyacyl-[acyl-carrier protein] + NADP+ <=> 3-Oxoacyl-[acyl-carrier protein] + NADPH + H+ (R02767, EC 1.1.1.100). Catalysed by 3-oxoacyl-[acyl-carrier protein] reductase: fabG, EWH46_19780, EWH46_19565.
* (3R)-3-Hydroxyacyl-[acyl-carrier protein] <=> trans-2,3-Dehydroacyl-[acyl-carrier protein]. (3R)-3-Hydroxyacyl-[acyl-carrier protein] <=> trans-2,3-Dehydroacyl-[acyl-carrier protein] + H2O (R10208, EC 4.2.1.59). Catalysed by 3-hydroxyacyl-[acyl-carrier protein] dehydratase / trans-2-decenoyl-[acyl-carrier protein] isomerase: fabA; 3-hydroxyacyl-[acyl-carrier-protein] dehydratase: fabZ.
* trans-2,3-Dehydroacyl-[acyl-carrier protein] <=> Acyl-[acyl-carrier protein]. Acyl-[acyl-carrier protein] + NAD+ <=> trans-2,3-Dehydroacyl-[acyl-carrier protein] + NADH + H+ (R01403, EC 1.3.1.9). Catalysed by enoyl-[acyl-carrier protein] reductase I: fabI.
* trans-2,3-Dehydroacyl-[acyl-carrier protein] <=> Acyl-[acyl-carrier protein]. Acyl-[acyl-carrier protein] + NADP+ <=> trans-2,3-Dehydroacyl-[acyl-carrier protein] + NADPH + H+ (R01404, EC 1.3.1.10). Catalysed by enoyl-[acyl-carrier protein] reductase I: fabI.
* Hexadecanoyl-[acp] + Malonyl-[acyl-carrier protein] => 3-Oxostearoyl-[acp]. Hexadecanoyl-[acp] + Malonyl-[acyl-carrier protein] <=> 3-Oxostearoyl-[acp] + Acyl-carrier protein + CO2 (R07762, EC 2.3.1.179, 2.3.1.41). Catalysed by 3-oxoacyl-[acyl-carrier-protein] synthase I: EWH46_04800; 3-oxoacyl-[acyl-carrier-protein] synthase II: fabF.
* 3-Oxostearoyl-[acp] <=> (3R)-3-Hydroxyoctadecanoyl-[acyl-carrier protein]. 3-Oxostearoyl-[acp] + NADPH + H+ <=> (3R)-3-Hydroxyoctadecanoyl-[acyl-carrier protein] + NADP+ (R07763, EC 1.1.1.100). Catalysed by 3-oxoacyl-[acyl-carrier protein] reductase: fabG, EWH46_19780, EWH46_19565.
* (3R)-3-Hydroxyoctadecanoyl-[acyl-carrier protein] <=> (2E)-Octadecenoyl-[acp]. (3R)-3-Hydroxyoctadecanoyl-[acyl-carrier protein] <=> (2E)-Octadecenoyl-[acp] + H2O (R07764, EC 2.3.1.-, 4.2.1.-). Catalysed by 3-hydroxyacyl-[acyl-carrier-protein] dehydratase: fabZ.
* (2E)-Octadecenoyl-[acp] <=> Octadecanoyl-[acyl-carrier protein]. (2E)-Octadecenoyl-[acp] + NADH + H+ <=> Octadecanoyl-[acyl-carrier protein] + NAD+ (R07765, EC 1.3.1.9). Catalysed by enoyl-[acyl-carrier protein] reductase I: fabI.
* trans-Dec-2-enoyl-[acp] <=> cis-Dec-3-enoyl-[acp] (R07639, EC 5.3.3.14). Catalysed by 3-hydroxyacyl-[acyl-carrier protein] dehydratase / trans-2-decenoyl-[acyl-carrier protein] isomerase: fabA.
* Long-chain fatty acid => Long-chain acyl-CoA. ATP + Long-chain fatty acid + CoA <=> AMP + Diphosphate + Long-chain acyl-CoA (R00390, EC 6.2.1.3). Catalysed by long-chain-fatty-acid---CoA ligase: EWH46_17375, EWH46_13975, EWH46_00260.

Other genes on the map
* EWH46_14265: acyl carrier protein [K02078]

Name of this pathway: Fatty acid biosynthesis - Sphaerotilus sulfidivorans
KEGG pathway snn00061
Class: Metabolism > Lipid metabolism

Modules complete in this genome
* beta-Oxidation, acyl-CoA synthesis (M00086)
* Fatty acid biosynthesis, initiation (M00082)
* Fatty acid biosynthesis, elongation (M00083)
